MapMan bin: Nutrient uptake > phosphorus assimilation > phosphate homeostasis > E2 ubiquitin-conjugating protein (PHO2)
Species: Durio zibethinus
Database: MapMan bin assignment (PLAZA 5.0)
Identifier: 25.3.3.1
Parent bin: Nutrient uptake > phosphorus assimilation > phosphate homeostasis

Genes assigned to this bin (4):
- Duzib132G0800
- Duzib192G0710
- Duzib235G1457
- Duzib248G1313
